RNA biosynthesis > DNA-dependent RNA polymerase (Pol) complexes > Pol I-V shared regulatory components > subunit 4
Sorghum bicolor, MapMan bin assignment (PLAZA 5.0)

Identifier: 15.1.6.2
Parent bin: RNA biosynthesis > DNA-dependent RNA polymerase (Pol) complexes > Pol I-V shared regulatory components

Genes assigned to this bin (2):
- LOC110434981 (DNA-directed RNA polymerases IV and V subunit 4-like)
- LOC8085204 (DNA-directed RNA polymerase II subunit 4)
